One subsystem of Fumigatus_GEM (panAsp-GEM), a genome-scale metabolic model of Aspergillus fumigatus: 5 reactions and 5 genes.
The model file names no subsystems; reactions are grouped by the subsystem or pathway that their identifiers have in BiGG, VMH, KEGG or MetaCyc, so a group may be only a fragment of its pathway.

1. hexanoyl-CoA:electron-transfer flavoprotein 2,3-oxidoreductase, EC 1.3.3.6, 1.3.8.1, 1.3.8.7, 1.3.8.8, 1.3.99.-
   trans-hex-2-enoyl-CoA + FADH2 -> hexanoyl-CoA + FAD  (peroxisome)
   Genes: AFUA_7G06090 or AFUA_5G06500 or AFUA_7G06100

2. hexanoyl-CoA:electron-transfer flavoprotein 2,3-oxidoreductase, EC 1.3.3.6, 1.3.8.1, 1.3.8.7, 1.3.8.8, 1.3.99.-
   trans-hex-2-enoyl-CoA + FADH2 -> hexanoyl-CoA + FAD  (mitochondrion)
   Genes: AFUA_7G06510

3. decanoyl-CoA:electron-transfer flavoprotein 2,3-oxidoreductase, EC 1.3.3.6, 1.3.8.7, 1.3.8.8, 1.3.99.-
   trans-dec-2-enoyl-CoA + FADH2 -> decanoyl-CoA + FAD  (peroxisome)
   Genes: AFUA_7G06090 or AFUA_5G06500 or AFUA_7G06100

4. decanoyl-CoA:electron-transfer flavoprotein 2,3-oxidoreductase, EC 1.3.3.6, 1.3.8.7, 1.3.8.8, 1.3.99.-
   trans-dec-2-enoyl-CoA + FADH2 -> decanoyl-CoA + FAD  (mitochondrion)
   Genes: AFUA_7G06510

5. cis,cis-3,6-Dodecadienoyl-CoA delta3-cis-delta2-trans-isomerase, EC 5.3.3.8
   cis,cis-3,6-Dodecadienoyl-CoA <-> trans,cis-Lauro-2,6-dienoyl-CoA  (cytoplasm)
   Genes: AFUA_6G04040

Genes: AFUA_7G06090, AFUA_5G06500, AFUA_7G06100, AFUA_7G06510, AFUA_6G04040

Subsystem: Fatty Acid Degradation